Organism: Solanum melongena
Source: PlantRegMap
Method: promoter scan with the factor's binding motif, no further support

Genes with the motif in their promoter (940):
Sme2.5_06164.1_g00003.1, Sme2.5_01968.1_g00003.1, Sme2.5_00123.1_g00007.1, Sme2.5_00690.1_g00007.1, Sme2.5_11019.1_g00001.1, Sme2.5_02165.1_g00006.1, Sme2.5_00694.1_g00005.1, Sme2.5_03417.1_g00004.1, Sme2.5_01594.1_g00005.1, Sme2.5_12868.1_g00002.1, Sme2.5_02910.1_g00002.1, Sme2.5_22427.1_g00001.1, Sme2.5_00372.1_g00010.1, Sme2.5_15013.1_g00002.1, Sme2.5_06882.1_g00004.1, Sme2.5_07461.1_g00001.1, Sme2.5_05661.1_g00005.1, Sme2.5_05887.1_g00001.1, Sme2.5_08638.1_g00002.1, Sme2.5_00273.1_g00005.1, Sme2.5_10063.1_g00001.1, Sme2.5_00203.1_g00006.1, Sme2.5_01386.1_g00004.1, Sme2.5_00346.1_g00021.1, Sme2.5_15076.1_g00003.1,
Sme2.5_06517.1_g00001.1, Sme2.5_06857.1_g00001.1, Sme2.5_00726.1_g00019.1, Sme2.5_02118.1_g00007.1, Sme2.5_00541.1_g00013.1, Sme2.5_17702.1_g00001.1, Sme2.5_00864.1_g00003.1, Sme2.5_07312.1_g00004.1, Sme2.5_02564.1_g00009.1, Sme2.5_00466.1_g00002.1, Sme2.5_00769.1_g00002.1, Sme2.5_00179.1_g00014.1, Sme2.5_06313.1_g00002.1, Sme2.5_02721.1_g00007.1, Sme2.5_03671.1_g00003.1, Sme2.5_06687.1_g00004.1, Sme2.5_11658.1_g00002.1, Sme2.5_01678.1_g00008.1, Sme2.5_13686.1_g00002.1, Sme2.5_05440.1_g00005.1, Sme2.5_00880.1_g00005.1, Sme2.5_05869.1_g00002.1, Sme2.5_00992.1_g00028.1, Sme2.5_05162.1_g00002.1, Sme2.5_00984.1_g00005.1,
Sme2.5_01798.1_g00004.1, Sme2.5_05140.1_g00001.1, Sme2.5_01786.1_g00007.1, Sme2.5_00331.1_g00003.1, Sme2.5_02490.1_g00002.1, Sme2.5_04505.1_g00006.1, Sme2.5_08430.1_g00003.1, Sme2.5_15780.1_g00001.1, Sme2.5_02134.1_g00002.1, Sme2.5_01039.1_g00011.1, Sme2.5_17049.1_g00002.1, Sme2.5_00003.1_g00039.1, Sme2.5_08001.1_g00004.1, Sme2.5_05854.1_g00003.1, Sme2.5_02892.1_g00001.1, Sme2.5_01641.1_g00007.1, Sme2.5_00085.1_g00029.1, Sme2.5_12469.1_g00001.1, Sme2.5_09013.1_g00004.1, Sme2.5_00316.1_g00003.1, Sme2.5_02022.1_g00003.1, Sme2.5_07276.1_g00004.1, Sme2.5_07828.1_g00001.1, Sme2.5_02904.1_g00006.1, Sme2.5_03313.1_g00003.1,
Sme2.5_02491.1_g00008.1, Sme2.5_00094.1_g00011.1, Sme2.5_07596.1_g00001.1, Sme2.5_01742.1_g00002.1, Sme2.5_01069.1_g00019.1, Sme2.5_03350.1_g00007.1, Sme2.5_10988.1_g00001.1, Sme2.5_01629.1_g00001.1, Sme2.5_14728.1_g00001.1, Sme2.5_00779.1_g00016.1, Sme2.5_12199.1_g00001.1, Sme2.5_01650.1_g00006.1, Sme2.5_07328.1_g00002.1, Sme2.5_00136.1_g00021.1, Sme2.5_00058.1_g00020.1, Sme2.5_01707.1_g00013.1, Sme2.5_01319.1_g00002.1, Sme2.5_01772.1_g00002.1, Sme2.5_09924.1_g00005.1, Sme2.5_02094.1_g00005.1, Sme2.5_05838.1_g00006.1, Sme2.5_07540.1_g00002.1, Sme2.5_00073.1_g00011.1, Sme2.5_04783.1_g00005.1, Sme2.5_30479.1_g00001.1,
Sme2.5_05393.1_g00003.1, Sme2.5_00826.1_g00002.1, Sme2.5_05438.1_g00001.1, Sme2.5_02494.1_g00002.1, Sme2.5_00740.1_g00005.1, Sme2.5_04142.1_g00004.1, Sme2.5_09252.1_g00003.1, Sme2.5_02876.1_g00001.1, Sme2.5_01215.1_g00007.1, Sme2.5_03852.1_g00005.1, Sme2.5_00973.1_g00006.1, Sme2.5_00527.1_g00004.1, Sme2.5_20837.1_g00001.1, Sme2.5_19598.1_g00001.1, Sme2.5_00478.1_g00004.1, Sme2.5_15003.1_g00002.1, Sme2.5_29944.1_g00001.1, Sme2.5_03008.1_g00003.1, Sme2.5_07947.1_g00002.1, Sme2.5_14520.1_g00001.1, Sme2.5_04495.1_g00001.1, Sme2.5_02278.1_g00006.1, Sme2.5_00002.1_g00006.1, Sme2.5_02017.1_g00011.1, Sme2.5_01828.1_g00001.1,
Sme2.5_10384.1_g00004.1, Sme2.5_00136.1_g00025.1, Sme2.5_00046.1_g00012.1, Sme2.5_06916.1_g00001.1, Sme2.5_05168.1_g00008.1, Sme2.5_06732.1_g00001.1, Sme2.5_04547.1_g00002.1, Sme2.5_00222.1_g00013.1, Sme2.5_05509.1_g00002.1, Sme2.5_00795.1_g00010.1, Sme2.5_10809.1_g00002.1, Sme2.5_03597.1_g00002.1, Sme2.5_03946.1_g00003.1, Sme2.5_08918.1_g00003.1, Sme2.5_02810.1_g00004.1, Sme2.5_09317.1_g00001.1, Sme2.5_03011.1_g00004.1, Sme2.5_01069.1_g00003.1, Sme2.5_00257.1_g00010.1, Sme2.5_08053.1_g00001.1, Sme2.5_12365.1_g00001.1, Sme2.5_01442.1_g00002.1, Sme2.5_00528.1_g00012.1, Sme2.5_00037.1_g00016.1, Sme2.5_03915.1_g00006.1,
Sme2.5_05469.1_g00002.1, Sme2.5_01776.1_g00007.1, Sme2.5_07635.1_g00004.1, Sme2.5_02201.1_g00006.1, Sme2.5_17026.1_g00001.1, Sme2.5_05943.1_g00001.1, Sme2.5_00001.1_g00049.1, Sme2.5_11036.1_g00001.1, Sme2.5_12267.1_g00004.1, Sme2.5_00075.1_g00029.1, Sme2.5_15852.1_g00002.1, Sme2.5_00796.1_g00003.1, Sme2.5_02354.1_g00003.1, Sme2.5_07117.1_g00003.1, Sme2.5_12686.1_g00003.1, Sme2.5_12544.1_g00001.1, Sme2.5_04084.1_g00003.1, Sme2.5_02870.1_g00002.1, Sme2.5_12068.1_g00005.1, Sme2.5_00193.1_g00022.1, Sme2.5_13615.1_g00001.1, Sme2.5_03749.1_g00006.1, Sme2.5_01642.1_g00002.1, Sme2.5_00002.1_g00043.1, Sme2.5_02133.1_g00006.1,
Sme2.5_09845.1_g00003.1, Sme2.5_06530.1_g00006.1, Sme2.5_24200.1_g00001.1, Sme2.5_01971.1_g00010.1, Sme2.5_00524.1_g00008.1, Sme2.5_01474.1_g00002.1, Sme2.5_03141.1_g00003.1, Sme2.5_02089.1_g00002.1, Sme2.5_01507.1_g00002.1, Sme2.5_02209.1_g00006.1, Sme2.5_04645.1_g00009.1, Sme2.5_20882.1_g00001.1, Sme2.5_00723.1_g00012.1, Sme2.5_00398.1_g00004.1, Sme2.5_00044.1_g00001.1, Sme2.5_00630.1_g00008.1, Sme2.5_00656.1_g00001.1, Sme2.5_03873.1_g00002.1, Sme2.5_19438.1_g00001.1, Sme2.5_11277.1_g00001.1, Sme2.5_04958.1_g00005.1, Sme2.5_05296.1_g00002.1, Sme2.5_01027.1_g00016.1, Sme2.5_02608.1_g00003.1, Sme2.5_01980.1_g00009.1,
Sme2.5_17414.1_g00001.1, Sme2.5_00011.1_g00042.1, Sme2.5_00565.1_g00004.1, Sme2.5_09350.1_g00001.1, Sme2.5_07812.1_g00002.1, Sme2.5_00825.1_g00007.1, Sme2.5_20880.1_g00001.1, Sme2.5_01504.1_g00005.1, Sme2.5_02022.1_g00001.1, Sme2.5_00110.1_g00010.1, Sme2.5_13409.1_g00001.1, Sme2.5_17538.1_g00002.1, Sme2.5_05457.1_g00002.1, Sme2.5_00905.1_g00001.1, Sme2.5_04511.1_g00006.1, Sme2.5_07087.1_g00001.1, Sme2.5_09208.1_g00003.1, Sme2.5_11645.1_g00003.1, Sme2.5_06983.1_g00001.1, Sme2.5_07417.1_g00001.1, Sme2.5_13773.1_g00002.1, Sme2.5_05541.1_g00002.1, Sme2.5_07439.1_g00002.1, Sme2.5_10801.1_g00002.1, Sme2.5_07999.1_g00004.1,
Sme2.5_29879.1_g00001.1, Sme2.5_07229.1_g00006.1, Sme2.5_05833.1_g00005.1, Sme2.5_00334.1_g00008.1, Sme2.5_00781.1_g00007.1, Sme2.5_00171.1_g00008.1, Sme2.5_04207.1_g00003.1, Sme2.5_00276.1_g00002.1, Sme2.5_01494.1_g00007.1, Sme2.5_01321.1_g00009.1, Sme2.5_02897.1_g00001.1, Sme2.5_01946.1_g00009.1, Sme2.5_10496.1_g00002.1, Sme2.5_00506.1_g00005.1, Sme2.5_00026.1_g00009.1, Sme2.5_02658.1_g00002.1, Sme2.5_07812.1_g00001.1, Sme2.5_00624.1_g00005.1, Sme2.5_00243.1_g00010.1, Sme2.5_01057.1_g00010.1, Sme2.5_03047.1_g00005.1, Sme2.5_24797.1_g00001.1, Sme2.5_04216.1_g00006.1, Sme2.5_04722.1_g00004.1, Sme2.5_00066.1_g00013.1,
Sme2.5_01690.1_g00005.1, Sme2.5_05416.1_g00002.1, Sme2.5_02021.1_g00003.1, Sme2.5_03246.1_g00003.1, Sme2.5_00507.1_g00012.1, Sme2.5_00794.1_g00006.1, Sme2.5_01547.1_g00005.1, Sme2.5_01039.1_g00003.1, Sme2.5_01981.1_g00009.1, Sme2.5_01573.1_g00004.1, Sme2.5_00488.1_g00007.1, Sme2.5_07081.1_g00001.1, Sme2.5_04816.1_g00001.1, Sme2.5_14100.1_g00001.1, Sme2.5_06610.1_g00004.1, Sme2.5_04410.1_g00007.1, Sme2.5_08142.1_g00002.1, Sme2.5_00454.1_g00003.1, Sme2.5_23668.1_g00001.1, Sme2.5_03313.1_g00005.1, Sme2.5_22175.1_g00001.1, Sme2.5_02362.1_g00003.1, Sme2.5_01503.1_g00002.1, Sme2.5_01156.1_g00003.1, Sme2.5_13946.1_g00002.1,
Sme2.5_01402.1_g00011.1, Sme2.5_01838.1_g00002.1, Sme2.5_00004.1_g00026.1, Sme2.5_00108.1_g00018.1, Sme2.5_03042.1_g00005.1, Sme2.5_07447.1_g00001.1, Sme2.5_04841.1_g00001.1, Sme2.5_00752.1_g00001.1, Sme2.5_00584.1_g00006.1, Sme2.5_10264.1_g00002.1, Sme2.5_01112.1_g00004.1, Sme2.5_03390.1_g00005.1, Sme2.5_00029.1_g00018.1, Sme2.5_00933.1_g00002.1, Sme2.5_08159.1_g00002.1, Sme2.5_14728.1_g00002.1, Sme2.5_00963.1_g00002.1, Sme2.5_02282.1_g00009.1, Sme2.5_08269.1_g00004.1, Sme2.5_12017.1_g00002.1, Sme2.5_00621.1_g00023.1, Sme2.5_08706.1_g00004.1, Sme2.5_00857.1_g00011.1, Sme2.5_09968.1_g00002.1, Sme2.5_01911.1_g00001.1,
Sme2.5_03496.1_g00004.1, Sme2.5_04224.1_g00004.1, Sme2.5_18428.1_g00001.1, Sme2.5_04175.1_g00003.1, Sme2.5_00237.1_g00004.1, Sme2.5_01077.1_g00010.1, Sme2.5_01628.1_g00014.1, Sme2.5_01652.1_g00002.1, Sme2.5_02486.1_g00005.1, Sme2.5_13812.1_g00001.1, Sme2.5_19038.1_g00002.1, Sme2.5_13280.1_g00001.1, Sme2.5_01583.1_g00008.1, Sme2.5_08505.1_g00003.1, Sme2.5_09564.1_g00002.1, Sme2.5_12918.1_g00001.1, Sme2.5_05493.1_g00001.1, Sme2.5_10554.1_g00006.1, Sme2.5_01285.1_g00012.1, Sme2.5_00956.1_g00003.1, Sme2.5_23844.1_g00001.1, Sme2.5_01459.1_g00006.1, Sme2.5_04677.1_g00009.1, Sme2.5_01817.1_g00018.1, Sme2.5_04239.1_g00002.1,
Sme2.5_05373.1_g00002.1, Sme2.5_00716.1_g00006.1, Sme2.5_02058.1_g00006.1, Sme2.5_02621.1_g00006.1, Sme2.5_04296.1_g00002.1, Sme2.5_00902.1_g00010.1, Sme2.5_02877.1_g00001.1, Sme2.5_14540.1_g00001.1, Sme2.5_02876.1_g00002.1, Sme2.5_07853.1_g00002.1, Sme2.5_01157.1_g00008.1, Sme2.5_04450.1_g00004.1, Sme2.5_04399.1_g00003.1, Sme2.5_00996.1_g00007.1, Sme2.5_02334.1_g00010.1, Sme2.5_00249.1_g00002.1, Sme2.5_03427.1_g00004.1, Sme2.5_16918.1_g00001.1, Sme2.5_00310.1_g00014.1, Sme2.5_06477.1_g00002.1, Sme2.5_00884.1_g00005.1, Sme2.5_09566.1_g00002.1, Sme2.5_00509.1_g00005.1, Sme2.5_11483.1_g00001.1, Sme2.5_07137.1_g00003.1,
Sme2.5_06460.1_g00003.1, Sme2.5_05527.1_g00002.1, Sme2.5_06655.1_g00007.1, Sme2.5_17623.1_g00001.1, Sme2.5_00466.1_g00008.1, Sme2.5_08220.1_g00002.1, Sme2.5_00537.1_g00002.1, Sme2.5_01216.1_g00013.1, Sme2.5_09980.1_g00006.1, Sme2.5_00695.1_g00001.1, Sme2.5_21725.1_g00002.1, Sme2.5_01013.1_g00015.1, Sme2.5_01282.1_g00004.1, Sme2.5_07540.1_g00001.1, Sme2.5_01286.1_g00008.1, Sme2.5_06189.1_g00003.1, Sme2.5_00836.1_g00008.1, Sme2.5_00011.1_g00018.1, Sme2.5_12768.1_g00003.1, Sme2.5_13668.1_g00001.1, Sme2.5_07968.1_g00004.1, Sme2.5_00490.1_g00004.1, Sme2.5_00091.1_g00005.1, Sme2.5_00240.1_g00008.1, Sme2.5_00008.1_g00036.1,
Sme2.5_00065.1_g00003.1, Sme2.5_01306.1_g00016.1, Sme2.5_05247.1_g00012.1, Sme2.5_00429.1_g00022.1, Sme2.5_06151.1_g00001.1, Sme2.5_02213.1_g00006.1, Sme2.5_08805.1_g00002.1, Sme2.5_01215.1_g00010.1, Sme2.5_00225.1_g00005.1, Sme2.5_02486.1_g00003.1, Sme2.5_01553.1_g00005.1, Sme2.5_05855.1_g00003.1, Sme2.5_01291.1_g00005.1, Sme2.5_00008.1_g00046.1, Sme2.5_12330.1_g00002.1, Sme2.5_04172.1_g00002.1, Sme2.5_00504.1_g00002.1, Sme2.5_07368.1_g00003.1, Sme2.5_02832.1_g00002.1, Sme2.5_13092.1_g00002.1, Sme2.5_05193.1_g00005.1, Sme2.5_01466.1_g00007.1, Sme2.5_02108.1_g00002.1, Sme2.5_01748.1_g00002.1, Sme2.5_01411.1_g00003.1,
Sme2.5_03786.1_g00003.1, Sme2.5_00808.1_g00009.1, Sme2.5_03732.1_g00003.1, Sme2.5_08297.1_g00001.1, Sme2.5_00258.1_g00011.1, Sme2.5_01469.1_g00004.1, Sme2.5_02641.1_g00009.1, Sme2.5_03835.1_g00008.1, Sme2.5_01314.1_g00013.1, Sme2.5_03650.1_g00007.1, Sme2.5_12838.1_g00001.1, Sme2.5_00254.1_g00012.1, Sme2.5_01868.1_g00008.1, Sme2.5_02108.1_g00003.1, Sme2.5_00812.1_g00003.1, Sme2.5_27993.1_g00001.1, Sme2.5_01013.1_g00014.1, Sme2.5_01674.1_g00009.1, Sme2.5_01044.1_g00006.1, Sme2.5_10609.1_g00001.1, Sme2.5_04514.1_g00005.1, Sme2.5_03020.1_g00005.1, Sme2.5_24309.1_g00001.1, Sme2.5_24228.1_g00001.1, Sme2.5_00157.1_g00014.1,
Sme2.5_12691.1_g00001.1, Sme2.5_01718.1_g00003.1, Sme2.5_06203.1_g00005.1, Sme2.5_07655.1_g00003.1, Sme2.5_00393.1_g00008.1, Sme2.5_07923.1_g00002.1, Sme2.5_02837.1_g00006.1, Sme2.5_02427.1_g00003.1, Sme2.5_02249.1_g00003.1, Sme2.5_01714.1_g00005.1, Sme2.5_12313.1_g00003.1, Sme2.5_02472.1_g00007.1, Sme2.5_00455.1_g00011.1, Sme2.5_01039.1_g00012.1, Sme2.5_00686.1_g00007.1, Sme2.5_03390.1_g00004.1, Sme2.5_14732.1_g00001.1, Sme2.5_00796.1_g00001.1, Sme2.5_06028.1_g00003.1, Sme2.5_00857.1_g00010.1, Sme2.5_01379.1_g00015.1, Sme2.5_00742.1_g00009.1, Sme2.5_01454.1_g00003.1, Sme2.5_00844.1_g00006.1, Sme2.5_00137.1_g00022.1,
Sme2.5_01098.1_g00011.1, Sme2.5_10763.1_g00001.1, Sme2.5_00618.1_g00004.1, Sme2.5_31819.1_g00001.1, Sme2.5_04480.1_g00002.1, Sme2.5_06516.1_g00001.1, Sme2.5_01696.1_g00002.1, Sme2.5_00534.1_g00012.1, Sme2.5_02777.1_g00003.1, Sme2.5_01395.1_g00001.1, Sme2.5_04732.1_g00003.1, Sme2.5_22705.1_g00001.1, Sme2.5_02480.1_g00018.1, Sme2.5_00329.1_g00005.1, Sme2.5_01924.1_g00006.1, Sme2.5_00690.1_g00011.1, Sme2.5_00243.1_g00002.1, Sme2.5_02007.1_g00005.1, Sme2.5_13526.1_g00001.1, Sme2.5_08989.1_g00002.1, Sme2.5_01094.1_g00009.1, Sme2.5_16741.1_g00001.1, Sme2.5_00265.1_g00007.1, Sme2.5_18056.1_g00001.1, Sme2.5_06327.1_g00003.1,
Sme2.5_01076.1_g00012.1, Sme2.5_21068.1_g00001.1, Sme2.5_07634.1_g00001.1, Sme2.5_15730.1_g00001.1, Sme2.5_00591.1_g00003.1, Sme2.5_02096.1_g00001.1, Sme2.5_01167.1_g00007.1, Sme2.5_01235.1_g00015.1, Sme2.5_21008.1_g00001.1, Sme2.5_02557.1_g00014.1, Sme2.5_02779.1_g00003.1, Sme2.5_12183.1_g00003.1, Sme2.5_00328.1_g00032.1, Sme2.5_01030.1_g00003.1, Sme2.5_00052.1_g00021.1, Sme2.5_00924.1_g00006.1, Sme2.5_06100.1_g00001.1, Sme2.5_07991.1_g00002.1, Sme2.5_06837.1_g00003.1, Sme2.5_02681.1_g00002.1, Sme2.5_11186.1_g00002.1, Sme2.5_10955.1_g00003.1, Sme2.5_06287.1_g00003.1, Sme2.5_04427.1_g00006.1, Sme2.5_00690.1_g00010.1,
Sme2.5_00533.1_g00018.1, Sme2.5_02008.1_g00005.1, Sme2.5_05103.1_g00001.1, Sme2.5_05393.1_g00007.1, Sme2.5_11442.1_g00002.1, Sme2.5_03105.1_g00004.1, Sme2.5_01984.1_g00008.1, Sme2.5_03780.1_g00002.1, Sme2.5_09309.1_g00001.1, Sme2.5_00782.1_g00010.1, Sme2.5_03379.1_g00002.1, Sme2.5_00827.1_g00006.1, Sme2.5_01981.1_g00001.1, Sme2.5_00015.1_g00002.1, Sme2.5_00964.1_g00008.1, Sme2.5_01837.1_g00004.1, Sme2.5_03707.1_g00008.1, Sme2.5_05723.1_g00002.1, Sme2.5_00031.1_g00021.1, Sme2.5_03726.1_g00002.1, Sme2.5_02376.1_g00004.1, Sme2.5_00139.1_g00012.1, Sme2.5_01355.1_g00013.1, Sme2.5_00108.1_g00013.1, Sme2.5_05605.1_g00006.1,
Sme2.5_07209.1_g00002.1, Sme2.5_09475.1_g00004.1, Sme2.5_03707.1_g00004.1, Sme2.5_03726.1_g00001.1, Sme2.5_17097.1_g00001.1, Sme2.5_04874.1_g00003.1, Sme2.5_20424.1_g00002.1, Sme2.5_06257.1_g00003.1, Sme2.5_02722.1_g00006.1, Sme2.5_01328.1_g00004.1, Sme2.5_03864.1_g00005.1, Sme2.5_03810.1_g00011.1, Sme2.5_01351.1_g00013.1, Sme2.5_01241.1_g00007.1, Sme2.5_05206.1_g00003.1, Sme2.5_11392.1_g00003.1, Sme2.5_07117.1_g00002.1, Sme2.5_00115.1_g00002.1, Sme2.5_00239.1_g00013.1, Sme2.5_06240.1_g00004.1, Sme2.5_10409.1_g00001.1, Sme2.5_00172.1_g00027.1, Sme2.5_00034.1_g00009.1, Sme2.5_02398.1_g00004.1, Sme2.5_08931.1_g00001.1,
Sme2.5_05859.1_g00003.1, Sme2.5_00423.1_g00004.1, Sme2.5_02389.1_g00001.1, Sme2.5_13826.1_g00003.1, Sme2.5_04312.1_g00004.1, Sme2.5_00408.1_g00006.1, Sme2.5_01088.1_g00009.1, Sme2.5_00406.1_g00024.1, Sme2.5_00130.1_g00010.1, Sme2.5_00621.1_g00016.1, Sme2.5_29015.1_g00001.1, Sme2.5_00290.1_g00010.1, Sme2.5_04308.1_g00002.1, Sme2.5_00261.1_g00004.1, Sme2.5_05903.1_g00003.1, Sme2.5_00752.1_g00015.1, Sme2.5_08339.1_g00003.1, Sme2.5_00239.1_g00014.1, Sme2.5_03481.1_g00003.1, Sme2.5_10431.1_g00001.1, Sme2.5_00926.1_g00011.1, Sme2.5_04867.1_g00003.1, Sme2.5_00188.1_g00013.1, Sme2.5_03732.1_g00009.1, Sme2.5_08793.1_g00002.1,
Sme2.5_07908.1_g00002.1, Sme2.5_00307.1_g00013.1, Sme2.5_05630.1_g00003.1, Sme2.5_04696.1_g00003.1, Sme2.5_02993.1_g00001.1, Sme2.5_15748.1_g00001.1, Sme2.5_01262.1_g00005.1, Sme2.5_04122.1_g00001.1, Sme2.5_06873.1_g00003.1, Sme2.5_08330.1_g00002.1, Sme2.5_00699.1_g00008.1, Sme2.5_03408.1_g00005.1, Sme2.5_08821.1_g00003.1, Sme2.5_00515.1_g00012.1, Sme2.5_02310.1_g00008.1, Sme2.5_15528.1_g00001.1, Sme2.5_08760.1_g00002.1, Sme2.5_09641.1_g00005.1, Sme2.5_03281.1_g00003.1, Sme2.5_04017.1_g00007.1, Sme2.5_05543.1_g00002.1, Sme2.5_04788.1_g00003.1, Sme2.5_00803.1_g00008.1, Sme2.5_05685.1_g00008.1, Sme2.5_01989.1_g00004.1,
Sme2.5_02167.1_g00001.1, Sme2.5_00745.1_g00013.1, Sme2.5_00020.1_g00004.1, Sme2.5_00256.1_g00004.1, Sme2.5_02092.1_g00004.1, Sme2.5_01862.1_g00003.1, Sme2.5_01216.1_g00006.1, Sme2.5_00057.1_g00002.1, Sme2.5_13125.1_g00001.1, Sme2.5_01969.1_g00003.1, Sme2.5_04560.1_g00007.1, Sme2.5_06569.1_g00008.1, Sme2.5_00136.1_g00004.1, Sme2.5_01256.1_g00006.1, Sme2.5_05114.1_g00005.1, Sme2.5_00638.1_g00001.1, Sme2.5_03281.1_g00007.1, Sme2.5_09980.1_g00005.1, Sme2.5_03537.1_g00010.1, Sme2.5_06602.1_g00005.1, Sme2.5_16792.1_g00001.1, Sme2.5_03614.1_g00007.1, Sme2.5_02081.1_g00010.1, Sme2.5_10369.1_g00001.1, Sme2.5_00023.1_g00018.1,
Sme2.5_02461.1_g00007.1, Sme2.5_10118.1_g00002.1, Sme2.5_02419.1_g00009.1, Sme2.5_01183.1_g00011.1, Sme2.5_02151.1_g00016.1, Sme2.5_04505.1_g00005.1, Sme2.5_02320.1_g00004.1, Sme2.5_06420.1_g00004.1, Sme2.5_01496.1_g00005.1, Sme2.5_07016.1_g00001.1, Sme2.5_00357.1_g00006.1, Sme2.5_02397.1_g00003.1, Sme2.5_05184.1_g00006.1, Sme2.5_07229.1_g00004.1, Sme2.5_05917.1_g00001.1, Sme2.5_03925.1_g00002.1, Sme2.5_06062.1_g00001.1, Sme2.5_09727.1_g00001.1, Sme2.5_01727.1_g00007.1, Sme2.5_04063.1_g00002.1, Sme2.5_01344.1_g00006.1, Sme2.5_00142.1_g00006.1, Sme2.5_02994.1_g00003.1, Sme2.5_06529.1_g00003.1, Sme2.5_15520.1_g00001.1,
Sme2.5_09365.1_g00006.1, Sme2.5_00991.1_g00006.1, Sme2.5_07822.1_g00002.1, Sme2.5_10131.1_g00001.1, Sme2.5_01197.1_g00009.1, Sme2.5_04781.1_g00005.1, Sme2.5_04365.1_g00001.1, Sme2.5_07486.1_g00004.1, Sme2.5_12626.1_g00001.1, Sme2.5_24277.1_g00001.1, Sme2.5_08747.1_g00001.1, Sme2.5_01850.1_g00012.1, Sme2.5_01219.1_g00007.1, Sme2.5_07276.1_g00005.1, Sme2.5_03682.1_g00004.1, Sme2.5_03408.1_g00006.1, Sme2.5_01714.1_g00006.1, Sme2.5_02976.1_g00003.1, Sme2.5_00478.1_g00009.1, Sme2.5_04951.1_g00008.1, Sme2.5_03931.1_g00003.1, Sme2.5_01494.1_g00006.1, Sme2.5_05320.1_g00003.1, Sme2.5_24485.1_g00001.1, Sme2.5_03239.1_g00005.1,
Sme2.5_09968.1_g00003.1, Sme2.5_00087.1_g00014.1, Sme2.5_03090.1_g00005.1, Sme2.5_04578.1_g00003.1, Sme2.5_12681.1_g00002.1, Sme2.5_04237.1_g00006.1, Sme2.5_02515.1_g00008.1, Sme2.5_00081.1_g00022.1, Sme2.5_03509.1_g00005.1, Sme2.5_02392.1_g00002.1, Sme2.5_03758.1_g00001.1, Sme2.5_00530.1_g00003.1, Sme2.5_09962.1_g00001.1, Sme2.5_02495.1_g00009.1, Sme2.5_07697.1_g00002.1, Sme2.5_00153.1_g00003.1, Sme2.5_12033.1_g00002.1, Sme2.5_04036.1_g00004.1, Sme2.5_10311.1_g00001.1, Sme2.5_00066.1_g00029.1, Sme2.5_01404.1_g00003.1, Sme2.5_10451.1_g00004.1, Sme2.5_07425.1_g00002.1, Sme2.5_02118.1_g00018.1, Sme2.5_03702.1_g00006.1,
Sme2.5_05550.1_g00002.1, Sme2.5_14159.1_g00003.1, Sme2.5_00003.1_g00022.1, Sme2.5_10852.1_g00001.1, Sme2.5_03551.1_g00002.1, Sme2.5_02773.1_g00001.1, Sme2.5_00712.1_g00002.1, Sme2.5_02071.1_g00012.1, Sme2.5_01021.1_g00009.1, Sme2.5_00406.1_g00012.1, Sme2.5_01380.1_g00007.1, Sme2.5_00951.1_g00012.1, Sme2.5_00468.1_g00017.1, Sme2.5_02956.1_g00001.1, Sme2.5_04226.1_g00004.1, Sme2.5_00769.1_g00009.1, Sme2.5_03057.1_g00008.1, Sme2.5_05020.1_g00005.1, Sme2.5_00724.1_g00004.1, Sme2.5_14874.1_g00001.1, Sme2.5_17377.1_g00001.1, Sme2.5_03979.1_g00004.1, Sme2.5_21960.1_g00001.1, Sme2.5_00317.1_g00008.1, Sme2.5_01463.1_g00009.1,
Sme2.5_00920.1_g00002.1, Sme2.5_06147.1_g00001.1, Sme2.5_03077.1_g00002.1, Sme2.5_06536.1_g00002.1, Sme2.5_09431.1_g00001.1, Sme2.5_02988.1_g00003.1, Sme2.5_01402.1_g00005.1, Sme2.5_13436.1_g00002.1, Sme2.5_00494.1_g00011.1, Sme2.5_03503.1_g00004.1, Sme2.5_09670.1_g00001.1, Sme2.5_06627.1_g00001.1, Sme2.5_04312.1_g00006.1, Sme2.5_03092.1_g00004.1, Sme2.5_07544.1_g00001.1, Sme2.5_19746.1_g00001.1, Sme2.5_03532.1_g00006.1, Sme2.5_00605.1_g00002.1, Sme2.5_00035.1_g00003.1, Sme2.5_00325.1_g00018.1, Sme2.5_05909.1_g00001.1, Sme2.5_01486.1_g00009.1, Sme2.5_01984.1_g00014.1, Sme2.5_00578.1_g00009.1, Sme2.5_02499.1_g00005.1,
Sme2.5_00475.1_g00013.1, Sme2.5_02956.1_g00002.1, Sme2.5_05460.1_g00003.1, Sme2.5_02616.1_g00001.1, Sme2.5_03261.1_g00007.1, Sme2.5_03883.1_g00002.1, Sme2.5_07789.1_g00006.1, Sme2.5_05425.1_g00003.1, Sme2.5_00741.1_g00009.1, Sme2.5_16548.1_g00001.1, Sme2.5_03864.1_g00004.1, Sme2.5_04907.1_g00003.1, Sme2.5_00745.1_g00001.1, Sme2.5_00212.1_g00014.1, Sme2.5_00844.1_g00013.1, Sme2.5_13130.1_g00003.1, Sme2.5_06867.1_g00002.1, Sme2.5_08441.1_g00002.1, Sme2.5_02742.1_g00007.1, Sme2.5_00535.1_g00012.1, Sme2.5_03070.1_g00003.1, Sme2.5_10671.1_g00002.1, Sme2.5_04483.1_g00002.1, Sme2.5_07562.1_g00001.1, Sme2.5_03383.1_g00002.1,
Sme2.5_01765.1_g00008.1, Sme2.5_01718.1_g00010.1, Sme2.5_00333.1_g00003.1, Sme2.5_01619.1_g00003.1, Sme2.5_07136.1_g00005.1, Sme2.5_03420.1_g00002.1, Sme2.5_01335.1_g00001.1, Sme2.5_00676.1_g00015.1, Sme2.5_00947.1_g00008.1, Sme2.5_04624.1_g00004.1, Sme2.5_00787.1_g00017.1, Sme2.5_05005.1_g00006.1, Sme2.5_02872.1_g00001.1, Sme2.5_03831.1_g00005.1, Sme2.5_09626.1_g00002.1, Sme2.5_00344.1_g00006.1, Sme2.5_08352.1_g00002.1, Sme2.5_03742.1_g00002.1, Sme2.5_14577.1_g00002.1, Sme2.5_03455.1_g00002.1, Sme2.5_04691.1_g00003.1, Sme2.5_03133.1_g00007.1, Sme2.5_00018.1_g00002.1, Sme2.5_01028.1_g00002.1, Sme2.5_20070.1_g00001.1,
Sme2.5_00504.1_g00001.1, Sme2.5_01871.1_g00006.1, Sme2.5_03407.1_g00005.1, Sme2.5_01371.1_g00009.1, Sme2.5_00622.1_g00009.1, Sme2.5_05859.1_g00004.1, Sme2.5_03194.1_g00001.1, Sme2.5_06630.1_g00007.1, Sme2.5_04309.1_g00007.1, Sme2.5_02118.1_g00016.1, Sme2.5_08738.1_g00001.1, Sme2.5_03782.1_g00001.1, Sme2.5_00742.1_g00010.1, Sme2.5_01436.1_g00006.1, Sme2.5_00827.1_g00005.1, Sme2.5_03869.1_g00008.1, Sme2.5_03712.1_g00003.1, Sme2.5_00027.1_g00029.1, Sme2.5_00370.1_g00017.1, Sme2.5_16467.1_g00002.1, Sme2.5_14337.1_g00001.1, Sme2.5_12844.1_g00001.1, Sme2.5_16084.1_g00001.1, Sme2.5_11242.1_g00001.1, Sme2.5_02033.1_g00006.1,
Sme2.5_01711.1_g00004.1, Sme2.5_00194.1_g00011.1, Sme2.5_02282.1_g00013.1, Sme2.5_00023.1_g00015.1, Sme2.5_10922.1_g00003.1, Sme2.5_07892.1_g00004.1, Sme2.5_04216.1_g00005.1, Sme2.5_08638.1_g00001.1, Sme2.5_00169.1_g00009.1, Sme2.5_16946.1_g00001.1, Sme2.5_03737.1_g00007.1, Sme2.5_00507.1_g00013.1, Sme2.5_00080.1_g00010.1, Sme2.5_07306.1_g00002.1, Sme2.5_04987.1_g00003.1, Sme2.5_00891.1_g00001.1, Sme2.5_12493.1_g00001.1, Sme2.5_02090.1_g00004.1, Sme2.5_01547.1_g00006.1, Sme2.5_05310.1_g00001.1, Sme2.5_04788.1_g00002.1, Sme2.5_13049.1_g00001.1, Sme2.5_03437.1_g00002.1, Sme2.5_00761.1_g00003.1, Sme2.5_24206.1_g00002.1,
Sme2.5_07734.1_g00002.1, Sme2.5_03218.1_g00005.1, Sme2.5_02133.1_g00002.1, Sme2.5_00396.1_g00002.1, Sme2.5_03283.1_g00001.1, Sme2.5_09793.1_g00002.1, Sme2.5_01833.1_g00003.1, Sme2.5_00363.1_g00020.1, Sme2.5_02819.1_g00008.1, Sme2.5_00016.1_g00009.1, Sme2.5_13057.1_g00002.1, Sme2.5_10491.1_g00001.1, Sme2.5_02420.1_g00006.1, Sme2.5_05220.1_g00003.1, Sme2.5_02518.1_g00005.1, Sme2.5_00282.1_g00014.1, Sme2.5_05221.1_g00005.1, Sme2.5_00087.1_g00021.1, Sme2.5_02453.1_g00008.1, Sme2.5_14928.1_g00001.1, Sme2.5_05303.1_g00006.1, Sme2.5_06400.1_g00002.1, Sme2.5_05864.1_g00006.1, Sme2.5_02563.1_g00003.1, Sme2.5_00330.1_g00006.1,
Sme2.5_10927.1_g00001.1, Sme2.5_00448.1_g00007.1, Sme2.5_01792.1_g00011.1, Sme2.5_05035.1_g00004.1, Sme2.5_01431.1_g00007.1, Sme2.5_04894.1_g00002.1, Sme2.5_02224.1_g00003.1, Sme2.5_03088.1_g00004.1, Sme2.5_01181.1_g00004.1, Sme2.5_06589.1_g00008.1, Sme2.5_04015.1_g00003.1, Sme2.5_00688.1_g00012.1, Sme2.5_01096.1_g00007.1, Sme2.5_16741.1_g00002.1, Sme2.5_13166.1_g00001.1, Sme2.5_01707.1_g00004.1, Sme2.5_03660.1_g00002.1, Sme2.5_02683.1_g00003.1, Sme2.5_08555.1_g00001.1, Sme2.5_00012.1_g00020.1, Sme2.5_05079.1_g00005.1, Sme2.5_00981.1_g00010.1, Sme2.5_01144.1_g00005.1, Sme2.5_10095.1_g00003.1, Sme2.5_01454.1_g00010.1,
Sme2.5_05612.1_g00007.1, Sme2.5_01810.1_g00009.1, Sme2.5_00733.1_g00009.1, Sme2.5_05665.1_g00002.1, Sme2.5_01425.1_g00009.1, Sme2.5_07465.1_g00002.1, Sme2.5_05686.1_g00005.1, Sme2.5_01556.1_g00006.1, Sme2.5_03131.1_g00009.1, Sme2.5_04489.1_g00004.1, Sme2.5_01228.1_g00012.1, Sme2.5_01358.1_g00010.1, Sme2.5_17076.1_g00001.1, Sme2.5_13753.1_g00001.1, Sme2.5_07829.1_g00003.1, Sme2.5_04431.1_g00006.1, Sme2.5_03126.1_g00001.1, Sme2.5_19320.1_g00003.1, Sme2.5_00484.1_g00009.1, Sme2.5_09765.1_g00002.1, Sme2.5_15347.1_g00001.1, Sme2.5_01027.1_g00015.1, Sme2.5_11147.1_g00002.1, Sme2.5_01668.1_g00008.1, Sme2.5_00083.1_g00005.1,
Sme2.5_02765.1_g00004.1, Sme2.5_13999.1_g00001.1, Sme2.5_00068.1_g00020.1, Sme2.5_00846.1_g00003.1, Sme2.5_01035.1_g00008.1, Sme2.5_09651.1_g00002.1, Sme2.5_03454.1_g00008.1, Sme2.5_00390.1_g00008.1, Sme2.5_02601.1_g00003.1, Sme2.5_11670.1_g00001.1, Sme2.5_01093.1_g00002.1, Sme2.5_16931.1_g00001.1, Sme2.5_04930.1_g00004.1, Sme2.5_11141.1_g00003.1, Sme2.5_13908.1_g00001.1

Regulon: Sme2.5_03164.1_g00002.1 targets
